Pectin degradation in Penicillium polonicum

Class: Glycan metabolism. Proteins placed by automatic annotation (unreviewed entries).

Sub-pathway: 2-dehydro-3-deoxy-D-gluconate from pectin
Step 1 of 5: pectinesterase (EC 3.1.1.11). Genes: PENPOL_c014G03441 (A0A1V6NBJ0)
  [(1->4)-alpha-D-galacturonosyl methyl ester](n) + n H2O = [(1->4)-alpha-D-galacturonosyl](n) + n methanol + n H(+) [RHEA:22380]

Not placed at a step:
Other members. Genes: PENPOL_c002G08373 (A0A1V6NXF5)
